L-tryptophan biosynthesis in Legionella parisiensis

Class: Amino-acid biosynthesis. Proteins placed by automatic annotation (unreviewed entries).

Sub-pathway: L-tryptophan from chorismate
Step 1 of 5: anthranilate synthase (EC 4.1.3.27). Genes: trpE (lpari_02140, A0A1E5JSC8)
  chorismate + L-glutamine = anthranilate + pyruvate + L-glutamate + H(+) [RHEA:21732]
Step 2 of 5: anthranilate phosphoribosyltransferase (EC 2.4.2.18). Genes: trpD (lpari_01035, A0A1E5JTJ2)
  N-(5-phospho-beta-D-ribosyl)anthranilate + diphosphate = 5-phospho-alpha-D-ribose 1-diphosphate + anthranilate [RHEA:11768]
Step 3 of 5: phosphoribosylanthranilate isomerase (EC 5.3.1.24). Genes: trpF (lpari_02044, A0A1E5JR23)
  N-(5-phospho-beta-D-ribosyl)anthranilate = 1-(2-carboxyphenylamino)-1-deoxy-D-ribulose 5-phosphate [RHEA:21540]
Step 4 of 5: indole-3-glycerol-phosphate synthase (EC 4.1.1.48). Genes: trpC (lpari_01034, A0A1E5JTJ3)
  1-(2-carboxyphenylamino)-1-deoxy-D-ribulose 5-phosphate + H(+) = (1S,2R)-1-C-(indol-3-yl)glycerol 3-phosphate + CO2 + H2O [RHEA:23476]
Step 5 of 5: tryptophan synthase (EC 4.2.1.20). Genes: trpB (lpari_02045, A0A1E5JQN9), trpA (lpari_02046, A0A1E5JQQ2)
  (1S,2R)-1-C-(indol-3-yl)glycerol 3-phosphate + L-serine = D-glyceraldehyde 3-phosphate + L-tryptophan + H2O [RHEA:10532]
